A KEGG organism pathway
Organism: Stratiformator vulcanicus (Prokaryotes > Bacteria > Planctomycetota > Stratiformator)
The steps and any description are KEGG's general ones. This genome's genes are matched to them by orthology.
Only part of this genome's gene assignments is listed here.

Reaction sequence 1 (genes listed for only part of it)
(1) Geranylgeranyl diphosphate => Prephytoene diphosphate. 2 Geranylgeranyl diphosphate <=> Diphosphate + Prephytoene diphosphate (R02065, EC 2.5.1.32). Catalysed by 15-cis-phytoene synthase: crtB_2 (Pan189_28300).
(2) Prephytoene diphosphate => 15-cis-Phytoene. Prephytoene diphosphate <=> Diphosphate + 15-cis-Phytoene (R04218, EC 2.5.1.32). Catalysed by 15-cis-phytoene synthase: crtB_2.
(3) 15-cis-Phytoene => 15,9'-dicis-Phytofluene. Reaction R09653.
(4) 15,9'-dicis-Phytofluene => 9,15,9'-tricis-zeta-Carotene. Reaction R09654.
(5) 9,15,9'-tricis-zeta-Carotene => 9,9'-dicis-zeta-Carotene. Reaction R09655.
(6) 9,9'-dicis-zeta-Carotene => 7,9,9'-tricis-Neurosporene. Reaction R09656.
(7) 7,9,9'-tricis-Neurosporene => 7,9,7',9'-tetracis-Lycopene. Reaction R09658.
(8) 7,9,7',9'-tetracis-Lycopene => Lycopene. Reaction R07512.
(9) From the product of step 2: 15-cis-Phytoene => all-trans-Phytofluene. 15-cis-Phytoene + Acceptor <=> all-trans-Phytofluene + Reduced acceptor (R09692, EC 1.3.99.28, 1.3.99.29, 1.3.99.31). Catalysed by phytoene desaturase: carC (Pan189_36980).
(10) all-trans-Phytofluene => all-trans-zeta-Carotene. all-trans-Phytofluene + Acceptor <=> all-trans-zeta-Carotene + Reduced acceptor (R04787, EC 1.3.99.28, 1.3.99.29, 1.3.99.31). Catalysed by phytoene desaturase: carC.
(11) all-trans-zeta-Carotene => all-trans-Neurosporene. all-trans-zeta-Carotene + Reduced acceptor + Oxygen <=> all-trans-Neurosporene + 2 H2O + Acceptor (R04798, EC 1.3.99.26, 1.3.99.28, 1.3.99.31). Catalysed by phytoene desaturase: carC.
(12) all-trans-Neurosporene => Lycopene. all-trans-Neurosporene + Reduced acceptor + Oxygen <=> Lycopene + Acceptor + 2 H2O (R04800, EC 1.3.99.26, 1.3.99.31). Catalysed by phytoene desaturase: carC.

Further reactions
- 4,4'-Diaponeurosporen-4-al => 4,4'-Diaponeurosporenic acid. 4,4'-Diaponeurosporen-4-al + Reduced acceptor + Oxygen <=> 4,4'-Diaponeurosporenic acid + Acceptor + H2O (R09728, EC 1.2.99.-). Catalysed by diapolycopene oxygenase: crtP (Pan189_37000).
- Prephytoene diphosphate => 15-cis-Phytoene. Prephytoene diphosphate <=> all-trans-Phytoene + Diphosphate (R07270, EC 2.5.1.32). Catalysed by 15-cis-phytoene synthase: crtB_2.
- 4,4'-Diaponeurosporene => 4,4'-Diaponeurosporenic acid. 4,4'-Diaponeurosporene + 3 Reduced acceptor + 3 Oxygen <=> 4,4'-Diaponeurosporenic acid + 3 Acceptor + 4 H2O (R07654). Catalysed by diapolycopene oxygenase: crtP.
- 4,4'-Diapolycopene => 4,4'-Diapolycopenedial. 4,4'-Diapolycopene + 4 Reduced acceptor + 4 Oxygen <=> 4,4'-Diapolycopenedial + 4 Acceptor + 6 H2O (R09671, EC 1.14.99.44). Catalysed by diapolycopene oxygenase: crtP.

This pathway is Carotenoid biosynthesis - Stratiformator vulcanicus.
KEGG pathway svp00906
Class: Metabolism > Metabolism of terpenoids and polyketides

Modules complete in this genome
- Lycopene biosynthesis, geranylgeranyl-PP => lycopene (M00097)
